# Protein biosynthesis > ribosome biogenesis > large ribosomal subunit (LSU) > LSU proteome > component eL20

Organism: Cucumis sativus
Source: MapMan bin assignment (MapMan store resource 536)

Genes assigned to this bin (3):
- csav3_1g032610
- csav3_4g031960
- csav3_6g051660

Identifier: 17.1.2.1.21
Parent bin: Protein biosynthesis > ribosome biogenesis > large ribosomal subunit (LSU) > LSU proteome
